A KEGG organism pathway
Organism: Aeromicrobium yanjiei (Prokaryotes > Bacteria > Actinomycetota > Aeromicrobium)
Genes are placed on KEGG's reference pathway by orthology. The organism may not use every step.

Reactions:
- Benzoyl phosphate => Benzoate. Benzoyl phosphate + H2O <=> Benzoate + Orthophosphate (R01421, EC 3.6.1.7). Catalysed by acylphosphatase: GEV26_05690.
- Crotonoyl-CoA => (S)-3-Hydroxybutanoyl-CoA. (S)-3-Hydroxybutanoyl-CoA <=> Crotonoyl-CoA + H2O (R03026, EC 4.2.1.17). Catalysed by enoyl-CoA hydratase: GEV26_04320, GEV26_02535, GEV26_12355.
- Benzamide => Benzoate. Benzamide + H2O <=> Benzoate + Ammonia (R05590, EC 3.5.1.4). Catalysed by amidase: GEV26_13905, GEV26_16730, GEV26_06000, GEV26_13930.

Name of this pathway: Aminobenzoate degradation - Aeromicrobium yanjiei
KEGG pathway aef00627
Class: Metabolism > Xenobiotics biodegradation and metabolism
